Organism: Eragrostis curvula
Source: MapMan bin assignment (PLAZA 5.0)

Genes assigned to this bin (2):
- EJB05_27709
- EJB05_16464

MapMan bin: Vesicle trafficking > exocytic trafficking > exocytosis regulation > Exocyst-associated SCD complex > component SCD2
Identifier: 22.5.2.1.2
Parent bin: Vesicle trafficking > exocytic trafficking > exocytosis regulation > Exocyst-associated SCD complex
